Riboflavin/FAD biosynthesis in Fontisphaera persica B-154

Genome GCF_024832785.1 (Verrucomicrobiota); 8 of 12 orthologous groups present.

- ribA, GTP cyclohydrolase II (COG0807; EC 3.5.4.25): NXS98_RS12930 (WP_283845426.1, 401 aa)
- RibD1, Diaminohydroxyphosphoribosylaminopyrimidine deaminase (COG0117; EC 3.5.4.26): NXS98_RS10420 (WP_283844905.1, 374 aa)
- RibD2, 5-amino-6-(5-phosphoribosylamino)uracil reductase (COG1985; EC 1.1.1.193): NXS98_RS01320 (WP_283846657.1, 252 aa), NXS98_RS10420 (WP_283844905.1, 374 aa)
- RibB, 3,4-dihydroxy-2-butanone 4-phosphate synthase (COG0108; EC 4.1.99.12): NXS98_RS12930 (WP_283845426.1, 401 aa)
- RibE, 6,7-dimethyl-8-ribityllumazine synthase (COG0054; EC 2.5.1.78): NXS98_RS12935 (WP_283845427.1, 155 aa)
- RibC, Riboflavin synthase (COG0307; EC 2.5.1.9): NXS98_RS11785 (WP_283845188.1, 204 aa)
- RibF1, FAD synthase (COG0196; EC 2.7.7.2): NXS98_RS13580 (WP_283845557.1, 310 aa)
- RibL, FAD synthase (COG0615; EC 2.7.7.2): NXS98_RS09255 (WP_283844677.1, 274 aa)
Not found in this genome: gch3 (COG2429), ArfB (COG1402), RibCA (COG1731), RifK (COG1339)
